KBase model GCF_001042715.1: Thiamine metabolism
Organism: Andreesenella acetica
6 reactions and 4 genes.
The model file names no subsystems; reactions are grouped by the subsystem or pathway that their identifiers have in BiGG, VMH, KEGG or MetaCyc, so a group may be only a fragment of its pathway.

- ATP + Toxopyrimidine <=> ADP + H+ + 4-Amino-5-phosphomethyl-2-methylpyrimidine in the cytosol. ATP:4-amino-5-hydroxymethyl-2-methylpyrimidine 5-phosphotransferase (EC 2.7.1.49), encoded by CACET_RS10790.
- ATP + H+ + 4-Amino-5-phosphomethyl-2-methylpyrimidine <=> ADP + 4-Amino-2-methyl-5-diphosphomethylpyrimidine in the cytosol. ATP:4-amino-2-methyl-5-phosphomethylpyrimidine phosphotransferase (EC 2.7.4.7), encoded by CACET_RS10790.
- 4-Methyl-5--2-phosphoethyl-thiazole + 4-Amino-2-methyl-5-diphosphomethylpyrimidine <=> PPi + Thiamine phosphate in the cytosol. 2-methyl-4-amino-5-hydroxymethylpyrimidine-diphosphate:4-methyl-5-(2-phosphoethyl)-thiazole 2-methyl-4-aminopyridine-5-methenyltransferase (EC 2.5.1.3), encoded by CACET_RS10780.
- ATP + H+ + Thiamine phosphate => ADP + TPP in the cytosol. ATP:thiamin-phosphate phosphotransferase (EC 2.7.4.16), no gene assigned.
- ATP + Thiamin <=> AMP + TPP + H+ in the cytosol. ATP:thiamine diphosphotransferase (EC 2.7.6.2), encoded by CACET_RS10175.
- Pyruvate + H+ + Glyceraldehyde3-phosphate => CO2 + 1-deoxy-D-xylulose5-phosphate in the cytosol. 1-Deoxy-D-xylulose-5-phosphate pyruvate-lyase (carboxylating) (EC 2.2.1.7), encoded by CACET_RS09060.

Genes: CACET_RS10780, CACET_RS10790, CACET_RS10175, CACET_RS09060